MapMan bin: Coenzyme metabolism > lipoic acid biosynthesis
Species: Cucumis sativus L.
Database: MapMan bin assignment (PLAZA 5.0)
Identifier: 7.15
Parent bin: Coenzyme metabolism
Child terms with annotated genes: Coenzyme metabolism > lipoic acid biosynthesis > lipoate synthase (1); Coenzyme metabolism > lipoic acid biosynthesis > lipoyltransferase (3)

Coenzyme metabolism > lipoic acid biosynthesis > lipoate synthase (1):
CsaV3_7G004210

Coenzyme metabolism > lipoic acid biosynthesis > lipoyltransferase (3):
- CsaV3_1G042440
- CsaV3_2G007240
- CsaV3_5G035090
